# Protein biosynthesis > translation initiation > mRNA loading > eIF-iso4F unwinding complex > component eIF-iso4G

Organism: Oropetium thomaeum
Source: MapMan bin assignment (PLAZA 5.0)

Genes assigned to this bin (2):
- Ot_Chr1_gn31618
- Ot_Chr6_g12007

Identifier: 17.4.2.4.2
Parent bin: Protein biosynthesis > translation initiation > mRNA loading > eIF-iso4F unwinding complex
